One subsystem of EMBL GEMs Ferrimonas kyonanensis DSM 18153, a genome-scale metabolic model of Ferrimonas kyonanensis DSM 18153: 8 reactions and 9 genes.
The model file names no subsystems; reactions are grouped by the subsystem or pathway that their identifiers have in BiGG, VMH, KEGG or MetaCyc, so a group may be only a fragment of its pathway.

1. Alanine racemase, EC 5.1.1.1
   L-Alanine ⇌ D-Alanine  (cytosol)
   Genes: WP_028114390.1

2. L-alanine transaminase, EC 2.6.1.2
   2-Oxoglutarate + L-Alanine ⇌ L-Glutamate + Pyruvate  (cytosol)
   Genes: WP_028112350.1

3. Aspartate transaminase, EC 2.6.1.1
   2-Oxoglutarate + L-Aspartate ⇌ L-Glutamate + Oxaloacetate  (cytosol)
   Genes: WP_028114843.1 or WP_028114872.1

4. Aspartate semialdehyde dehydrogenase  irreversible, EC 1.2.1.11
   4-Phospho-L-aspartate + H+ + NADPH → L-Aspartate 4-semialdehyde + NADP+ + Phosphate  (cytosol)
   Genes: WP_028111669.1

5. L-asparaginase, EC 3.5.1.38
   L-Asparagine + H2O → L-Aspartate + Ammonium  (periplasm)
   Genes: WP_028114896.1

6. L-asparaginase, EC 3.5.1.38
   L-Asparagine + H2O → L-Aspartate + Ammonium  (cytosol)
   Genes: WP_028113247.1 or WP_028114896.1

7. Asparagine synthase (glutamine-hydrolysing), EC 6.3.5.4
   L-Aspartate + ATP + L-Glutamine + H2O → AMP + L-Asparagine + L-Glutamate + H+ + Diphosphate  (cytosol)
   Genes: WP_028113758.1

8. Asparagine synthetase, EC 6.3.1.1
   L-Aspartate + ATP + Ammonium → AMP + L-Asparagine + H+ + Diphosphate  (cytosol)
   Genes: WP_028114531.1

Subsystem: Alanine and Aspartate Metabolism